Organism: Candidatus Pantoea floridensis. Proteins placed by automatic annotation (unreviewed entries).

Member: aldose 1-epimerase (EC 5.1.3.3). Genes: SAMN06273570_0591 (A0A286BPI5)
  alpha-D-glucose = beta-D-glucose [RHEA:10264]

Pathway: hexose metabolism (carbohydrate metabolism) in Candidatus Pantoea floridensis.
